# Carbohydrate metabolism > nucleotide sugar biosynthesis > UDP-D-glucuronic acid biosynthesis > myo-inositol oxidation pathway (MIOP) > D-glucuronic acid kinase

Organism: Arabidopsis thaliana
Source: MapMan bin assignment (MapMan store resource 532)

Genes assigned to this bin (2):
- AT5G14470 (GHMP kinase family protein)
- GLCAK (glucuronokinase G)

Identifier: 3.13.3.2.2
Parent bin: Carbohydrate metabolism > nucleotide sugar biosynthesis > UDP-D-glucuronic acid biosynthesis > myo-inositol oxidation pathway (MIOP)
